molybdenum cofactor biosynthesis

Organism: Amborella trichopoda
Source: AmborellaCyc enzyme list, placed on PMN pathways by enzyme name (computationally predicted pathway/genome database)

Identifier: PWY-6823
Pathway class: Molybdenum-Containing Cofactor Biosynthesis
Linked pathways: molybdopterin -> molybdenum cofactor biosynthesis
Evidence in the reference record: experimental

Summary (from the reference record of this pathway):
General Background The transition element molybdenum (Mo) has been long known as an essential micronutrient across the kingdoms of plants, animals, fungi and bacteria. However, molybdate itself is catalytically inactive and, with the exception of bacterial nitrogenase, needs to be activated through complexation by a special cofactor. There are several molybdenum cofactors, including molybdopterin (MPT), guanylyl molybdenum cofactor (MGD), cytidylyl molybdenum cofactor, or others [PMID 1587808]. The chemical nature and biosynthesis of molybdenum cofactors have been investigated in detail in bacteria [PMID 7836363, 8514783, 8514782, 1587808, 14761975] and plants [PMID 16669776, 16784786, 12147719, 16234918, 9421926]. All of the different cofactors are synthesized from molybdopterin (MPT). The variability of the molybdenum cofactors found in bacteria is achieved by the attachment of GMP, AMP, IMP, or CMP to the phosphate group of MPT. The MPT structure is conserved in all organisms and it has been demonstrated that its biosynthesis is preserved in bacteria and plants alike. It is produced from GTP via cyclic pyranopterin monophosphate (precursor Z) in two steps catalyzed by cyclic pyranopterin monophosphate synthase and molybdopterin synthase [PMID 7890743]. The small subunits of MPT synthases from different organisms (such as the bacterial MoaD protein) contain a double glycine motif at the C terminus. The free carboxylate group of the terminal glycine is activated by an accessory protein (MoeB in bacteria, MOCS3 in humans and Cnx5 in plants) to a carboxy-adenylate form, which is then sulfurylated by a sulfurase, resulting in a thiocarboxylate. Each small subunit in the complex donates the sulfur atom of the thiocarboxylate to cyclic pyranopterin monophosphate, resulting in formation of molybdopterin [PMID 11459846]. The insertion of Mo into molybdopterin, forming the biologically active prosthetic group, is catalyzed in eukaryotes by a multifunctional two-domain protein. The protein first activates molybdopterin to adenylyl-molybdopterin [PMID 15504727, 9341109, 11554796, 12590921, 10823911] and then inserts molybdate into the cofactor in a step that involves AMP cleavage [PMID 16636046, 15504727]. In a somewhat analogous manner, in Escherichia coli the MoeA protein mediates ligation of Mo to molybdopterin while the MogA protein enhances this process in an ATP-dependent manner [PMID 17198377]. The insertion of Mo coincides with the release of copper bound to the molybdopterin dithiolate sulfur [PMID 15306815] which seems to play a more stabilizing role of MPT-AMP than being actively involved in Mo insertion [PMID 16636046]. About This Pathway A difference between the prokaryotic and eukaryotic pathways occurs early in the pathway. In the bacterial pathway, the cysteine desulfurase (IscS) transfers a sulfur atom from L-cysteine directly to the small subunit of the MPT synthase, MoaD. In the eukaryotic pathway the sulfur from L-cysteine is first transferred to a cysteine desulfurylase (NFS1) [PMID 18650437], which transfers it to the sulfurylase domain of MOCS3. The latter transfers the sulfur to the small subunit of the molybdopterin synthase. Other differences between the two pathways are at the enzyme level. Some of the eukaryotic enzymes are fusion proteins with two functional domains, each catalyzing a different step in the pathway, while the bacterial proteins are single domain enzymes and catalyze only a single step.

Reaction steps:
1. S-adenosyl-L-methionine + GTP + a reduced two electron carrier => (8S)-3',8-cyclo-7,8-dihydroguanosine 5'-triphosphate + L-methionine + 5'-deoxyadenosine + an oxidized electron carrier + H+ (EC 4.1.99.22; RXN-8340)
   enzyme: GTP 3',8'-cyclase, encoded by V1.0_SCAFFOLD00022.177, V1.0_SCAFFOLD00022.176, V1.0_SCAFFOLD00021.232
2. (8S)-3',8-cyclo-7,8-dihydroguanosine 5'-triphosphate => cyclic pyranopterin phosphate + diphosphate (EC 4.6.1.17; RXN-17809)
   enzyme: cyclic pyranopterin monophosphate synthase, encoded by V1.0_SCAFFOLD00021.232
3. cyclic pyranopterin phosphate + 2 thiocarboxylated [small subunit of molybdopterin synthase] + H2O => molybdopterin + 2 small subunit of molybdopterin synthase + 3 H+ (EC 2.8.1.12; RXN-8342)
   enzyme: molybdopterin synthase, encoded by V1.0_SCAFFOLD00025.273
   follows step 5
4. a small subunit of molybdopterin synthase + ATP + H+ => a carboxy-adenylated [small subunit of molybdopterin synthase] + diphosphate (EC 2.7.7.80; RXN-11361)
   enzyme: molybdopterin-synthase adenylyltransferase, encoded by V1.0_SCAFFOLD00059.120, V1.0_SCAFFOLD00074.17
5. a carboxy-adenylated [small subunit of molybdopterin synthase] + a [molybdopterin synthase sulfurtransferase]-S-sulfanyl-L-cysteine + a reduced two electron carrier => a thiocarboxylated [small subunit of molybdopterin synthase] + a [molybdopterin synthase sulfurtransferase]-L-cysteine + AMP + an oxidized electron carrier + H+ (EC 2.8.1.11; RXN-12473)
   enzyme: molybdopterin synthase sulfurtransferase, encoded by V1.0_SCAFFOLD00059.120, V1.0_SCAFFOLD00074.17
6. H+ + molybdopterin + ATP => adenylyl-molybdopterin + diphosphate (EC 2.7.7.75; RXN-8344)
   no enzyme is linked to this step in the database
   follows step 3
7. adenylyl-molybdopterin + molybdate + H+ => MoO2-molybdopterin cofactor + AMP + H2O (EC 2.10.1.1; RXN-8348)
   enzyme: molybdopterin molybdotransferase, encoded by V1.0_SCAFFOLD00163.5
8. L-cysteine + an [L-cysteine desulfurase]-L-cysteine <=> L-alanine + an [L-cysteine desulfurase]-S-sulfanyl-L-cysteine (EC 2.8.1.7; RXN0-308)
   enzyme: L-cysteine:[protein cysteine] sulfurtransferase, encoded by V1.0_SCAFFOLD00077.138, V1.0_SCAFFOLD00022.388, V1.0_SCAFFOLD00078.141, V1.0_SCAFFOLD00071.57, V1.0_SCAFFOLD00071.56

Genes (12): V1.0_SCAFFOLD00022.177, V1.0_SCAFFOLD00022.176, V1.0_SCAFFOLD00021.232, V1.0_SCAFFOLD00025.273, V1.0_SCAFFOLD00059.120, V1.0_SCAFFOLD00074.17, V1.0_SCAFFOLD00163.5, V1.0_SCAFFOLD00077.138, V1.0_SCAFFOLD00022.388, V1.0_SCAFFOLD00078.141, V1.0_SCAFFOLD00071.57, V1.0_SCAFFOLD00071.56
